One subsystem of EMBL GEMs Desemzia incerta DSM 20581, a genome-scale metabolic model of Desemzia incerta DSM 20581: 62 reactions and 51 genes.
The model file names no subsystems; reactions are grouped by the subsystem or pathway that their identifiers have in BiGG, VMH, KEGG or MetaCyc, so a group may be only a fragment of its pathway.

1. 2-dehydro-D-gluconate reductase (NADH)
   H+ + Nicotinamide adenine dinucleotide - reduced + 2-Dehydro-D-gluconate -> D-Gluconate + Nicotinamide adenine dinucleotide  (cytosol)
   Genes: WP_092479147.1

2. 5-dehydro-D-gluconate reductase, EC 1.1.1.69
   5-Dehydro-D-gluconate + H+ + Nicotinamide adenine dinucleotide phosphate - reduced <-> D-Gluconate + Nicotinamide adenine dinucleotide phosphate  (cytosol)
   Genes: WP_092481181.1

3. 2-dehydro-D-gluconate reductase (NADPH), EC 1.1.1.215
   H+ + Nicotinamide adenine dinucleotide phosphate - reduced + 2-Dehydro-D-gluconate -> D-Gluconate + Nicotinamide adenine dinucleotide phosphate  (cytosol)
   Genes: WP_092479147.1

4. Arbutin 6-phosphate glucohydrolase, EC 3.2.1.86
   Arbutin 6-phosphate + H2O -> D-Glucose 6-phosphate + Hydroquinone  (cytosol)
   Genes: WP_092479228.1 or WP_092479305.1

5. Phosphoglucomutase, EC 5.4.2.5
   D-Glucose 1-phosphate <-> D-Glucose 6-phosphate  (cytosol)
   Genes: WP_092480483.1

6. N-acetylmuramate 6-phosphate hydrolase, EC 4.2.1.126
   N-acetylmuramate 6-phosphate + H2O -> N-Acetyl-D-glucosamine 6-phosphate + D-Lactate  (cytosol)
   Genes: WP_092479567.1

7. N-acetylglucosamine-6-phosphate deacetylase, EC 3.5.1.25
   N-Acetyl-D-glucosamine 6-phosphate + H2O -> Acetate + D-Glucosamine 6-phosphate  (cytosol)
   Genes: WP_092480539.1

8. Glucosamine-6-phosphate deaminase, EC 3.5.99.6
   D-Glucosamine 6-phosphate + H2O -> D-Fructose 6-phosphate + Ammonium  (cytosol)
   Genes: WP_092480686.1

9. D-fructose 6-phosphate phosphatase
   D-Fructose 6-phosphate + H2O -> D-Fructose + Phosphate  (cytosol)
   Genes: WP_092479190.1

10. Hexokinase (D-fructose:ATP), EC 2.7.1.4
   ATP + D-Fructose -> ADP + D-Fructose 6-phosphate + H+  (cytosol)
   Genes: WP_092480699.1

11. Mannose-6-phosphate isomerase, EC 5.3.1.8
   D-Mannose 6-phosphate <-> D-Fructose 6-phosphate  (cytosol)
   Genes: WP_092479397.1 or WP_092480264.1

12. N-acetylmannosamine 6-phosphate epimerase, EC 5.1.3.9
   N-Acetyl-D-mannosamine 6-phosphate <-> N-Acetyl-D-glucosamine 6-phosphate  (cytosol)
   Genes: WP_092479544.1

13. Alcohol dehydrogenase (glycerol), EC 1.1.1.72
   D-Glyceraldehyde + H+ + Nicotinamide adenine dinucleotide - reduced <-> Glycerol + Nicotinamide adenine dinucleotide  (cytosol)
   Genes: WP_092480768.1 or WP_092480824.1

14. Glycerol kinase, EC 2.7.1.30
   ATP + Glycerol -> ADP + Glycerol 3-phosphate + H+  (cytosol)
   Genes: WP_092480270.1 or WP_092480335.1

15. Glycerol-3-phosphate dehydrogenase (NADP), EC 1.1.1.94
   Glycerol 3-phosphate + Nicotinamide adenine dinucleotide phosphate <-> Dihydroxyacetone phosphate + H+ + Nicotinamide adenine dinucleotide phosphate - reduced  (cytosol)
   Genes: WP_092480575.1

16. Alkaline phosphatase, EC 3.1.3.2
   Dihydroxyacetone phosphate + H2O -> Dihydroxyacetone + Phosphate  (cytosol)

17. Tagatose-bisphosphate aldolase, EC 4.1.2.40
   D-Tagatose 1,6-biphosphate <-> Dihydroxyacetone phosphate + Glyceraldehyde 3-phosphate  (cytosol)

18. Glycerol-3-phosphatase, EC 3.1.3.21
   Glycerol 3-phosphate + H2O -> Glycerol + Phosphate  (cytosol)
   Genes: WP_092479190.1

19. N-acetyl-D-mannosamine kinase, EC 2.7.1.60
   N-Acetyl-D-mannosamine + ATP -> N-Acetyl-D-mannosamine 6-phosphate + ADP + H+  (cytosol)
   Genes: WP_092480573.1

20. L-fucose isomerase, EC 5.3.1.3
   D Arabinose <-> D-Ribulose  (cytosol)
   Genes: WP_092479778.1

21. Arginine deiminase, EC 3.5.3.6
   L-Arginine + H2O -> L-Citrulline + Ammonium  (cytosol)
   Genes: WP_092479910.1

22. 6-phospho-beta-glucosidase
   H2O + 6pgg c -> D-Glucose 6-phosphate + D-Glucose  (cytosol)
   Genes: WP_092479228.1 or WP_092479305.1

23. Cytidine hydrolase, EC 3.2.2.8
   Cytidine + H2O -> Cytosine + D-Ribose  (cytosol)
   Genes: WP_092479999.1

24. Ribokinase, EC 2.7.1.15
   ATP + D-Ribose -> ADP + H+ + Alpha-D-Ribose 5-phosphate  (cytosol)
   Genes: WP_092479482.1 or WP_092481186.1

25. Phosphopentomutase, EC 5.4.2, 5.4.2.2, 5.4.2.7
   Alpha-D-Ribose 1-phosphate <-> Alpha-D-Ribose 5-phosphate  (cytosol)
   Genes: WP_092480124.1

26. Ribose 5-phosphate phosphatase
   H2O + Alpha-D-Ribose 5-phosphate -> Phosphate + D-Ribose  (cytosol)
   Genes: WP_092479190.1

27. Deoxyribokinase, EC 2.7.1.15
   ATP + Deoxyribose -> 2-Deoxy-D-ribose 5-phosphate + ADP + H+  (cytosol)
   Genes: WP_092481186.1

28. Deoxyribose-phosphate aldolase, EC 4.1.2.4
   2-Deoxy-D-ribose 5-phosphate -> Acetaldehyde + Glyceraldehyde 3-phosphate  (cytosol)
   Genes: WP_092479959.1 or WP_092480785.1

29. Aldehyde dehydrogenase (acetaldehyde, NAD), EC 1.2.1.5
   Acetaldehyde + H2O + Nicotinamide adenine dinucleotide -> Acetate + 2 H+ + Nicotinamide adenine dinucleotide - reduced  (cytosol)
   Genes: WP_092479872.1

30. Phosphopentomutase 2 (deoxyribose), EC 5.4.2.7
   2-Deoxy-D-ribose 1-phosphate <-> 2-Deoxy-D-ribose 5-phosphate  (cytosol)
   Genes: WP_092480124.1

31. Fatty acid oxidation (Butanoyl-CoA )
   Butanoyl-CoA + Flavin adenine dinucleotide oxidized + H2O + Nicotinamide adenine dinucleotide -> Acetoacetyl-CoA + Flavin adenine dinucleotide reduced + H+ + Nicotinamide adenine dinucleotide - reduced  (cytosol)

32. Beta-fructofuranosidase, EC 3.2.1.26
   H2O + Sucrose 6-phosphate -> D-Fructose + D-Glucose 6-phosphate  (cytosol)
   Genes: WP_092480528.1

33. Fructose-1-phosphate kinase, EC 2.7.1.56
   ATP + D-Fructose 1-phosphate -> ADP + D-Fructose 1,6-bisphosphate + H+  (cytosol)
   Genes: WP_092479324.1

34. A-galactosidase (melibiose), EC 3.2.1.22
   H2O + Melibiose -> D-Galactose + D-Glucose  (cytosol)
   Genes: WP_092479354.1 or WP_092480237.1

35. Galactokinase, EC 2.7.1.6
   ATP + D-Galactose <-> ADP + Alpha-D-Galactose 1-phosphate + H+  (cytosol)
   Genes: WP_092480254.1 or WP_092480503.1

36. UDPglucose--hexose-1-phosphate uridylyltransferase, EC 2.7.7.12
   Alpha-D-Galactose 1-phosphate + UDPglucose <-> D-Glucose 1-phosphate + UDPgalactose  (cytosol)

37. UDPglucose 4-epimerase, EC 5.1.3.2
   UDPglucose <-> UDPgalactose  (cytosol)
   Genes: WP_092479521.1 or WP_092479621.1 or WP_092480465.1 or WP_092480507.1

38. Hexokinase (D-mannose:ATP), EC 2.7.1.7
   ATP + D-Mannose -> ADP + H+ + D-Mannose 6-phosphate  (cytosol)

39. Phosphomannomutase, EC 5.4.2.8
   D-Mannose 1-phosphate <-> D-Mannose 6-phosphate  (cytosol)
   Genes: WP_092480580.1

40. Hydroxypyruvate reductase (NADH), EC 1.1.1.81
   H+ + Hydroxypyruvate + Nicotinamide adenine dinucleotide - reduced -> (R)-Glycerate + Nicotinamide adenine dinucleotide  (cytosol)
   Genes: WP_092479147.1 or WP_092479464.1

41. Hydroxypyruvate reductase (NADPH), EC 1.1.1.81
   H+ + Hydroxypyruvate + Nicotinamide adenine dinucleotide phosphate - reduced -> (R)-Glycerate + Nicotinamide adenine dinucleotide phosphate  (cytosol)
   Genes: WP_092479147.1

42. Ketoinositol reductase
   Myo-Inositol + Nicotinamide adenine dinucleotide phosphate <-> H+ + Nicotinamide adenine dinucleotide phosphate - reduced + 2-Inosose  (cytosol)
   Genes: WP_092479613.1

43. Lactaldehyde dehydrogenase, EC 1.2.1.22
   H2O + L-Lactaldehyde + Nicotinamide adenine dinucleotide -> 2 H+ + L-Lactate + Nicotinamide adenine dinucleotide - reduced  (cytosol)
   Genes: WP_092480768.1

44. Lacaldehyde reductase (S-propane-1,2-diol forming), EC 1.1.1.77
   H+ + L-Lactaldehyde + Nicotinamide adenine dinucleotide - reduced <-> (S)-Propane-1,2-diol + Nicotinamide adenine dinucleotide  (cytosol)
   Genes: WP_092479872.1

45. Maltodextrin glucosidase (maltoheptaose), EC 3.2.1.20
   H2O + Maltoheptaose -> D-Glucose + Maltohexaose  (cytosol)
   Genes: WP_092479586.1 or WP_092481017.1

46. Maltodextrin glucosidase (maltohexaose), EC 3.2.1.20
   H2O + Maltohexaose -> D-Glucose + Maltopentaose  (cytosol)
   Genes: WP_092479586.1 or WP_092481017.1

47. Maltodextrin glucosidase (maltopentaose), EC 3.2.1.74
   H2O + Maltopentaose -> D-Glucose + Maltotetraose  (cytosol)
   Genes: WP_092479586.1 or WP_092481017.1

48. Maltodextrin glucosidase (maltotetraose)
   H2O + Maltotetraose -> D-Glucose + Maltotriose  (cytosol)
   Genes: WP_092479586.1 or WP_092481017.1

49. Maltodextrin glucosidase (maltotriose), EC 3.2.1.20
   H2O + Maltotriose -> D-Glucose + Maltose  (cytosol)
   Genes: WP_092479586.1 or WP_092481017.1

50. 3-oxoacid CoA-transferase (Succinyl-CoA: 3-methylbutanoate)
   Succinyl-CoA + 3-Methylbutanoic acid <-> Succinate + Isovaleryl-CoA  (cytosol)
   Genes: WP_092480713.1

51. 4-methyl-2-oxopentaoate dehydrogenase (ferredoxin)
   4-Methyl-2-oxopentanoate + Coenzyme A + Ferredoxin (oxidized form 4:2) <-> CO2 + H+ + Isovaleryl-CoA + Ferredoxin (reduced form 4:2)  (cytosol)

52. 3-methyl-2-oxopentanoate dehydrogenase (ferredoxin)
   (S)-3-Methyl-2-oxopentanoate + Coenzyme A + Ferredoxin (oxidized form 4:2) <-> CO2 + H+ + 2-Methylbutanoyl-CoA + Ferredoxin (reduced form 4:2)  (cytosol)

53. Phosphofructokinase, EC 2.7.1.56
   ATP + D-Tagatose 6-phosphate -> ADP + H+ + D-Tagatose 1,6-biphosphate  (cytosol)
   Genes: WP_092480128.1

54. Phosphoglycolate phosphatase, EC 3.1.3.18
   2-Phosphoglycolate + H2O -> Glycolate + Phosphate  (cytosol)
   Genes: WP_092479657.1 or WP_092480690.1

55. Propanal:ferredoxin oxidoreductase
   H2O + Propanal + Ferredoxin (oxidized form 4:2) -> 3 H+ + Propionate (n-C3:0) + Ferredoxin (reduced form 4:2)  (cytosol)

56. Acetate-CoA ligase (ADP-forming), EC 6.2.1.13
   ATP + Coenzyme A + Propionate (n-C3:0) -> ADP + Phosphate + Propanoyl-CoA  (cytosol)

57. Phosphate acetyltransferase, EC 2.3.1.8
   Phosphate + Propanoyl-CoA -> Coenzyme A + Propanoyl phosphate  (cytosol)
   Genes: WP_092479194.1

58. Propionate kinase, EC 2.7.2.15
   ADP + Propanoyl phosphate <-> ATP + Propionate (n-C3:0)  (cytosol)
   Genes: WP_092479643.1

59. Sucrose hydrolyzing enzyme, EC 3.2.1.48
   H2O + Sucrose -> D-Fructose + D-Glucose  (cytosol)
   Genes: WP_092481017.1

60. Trehalose-6-phosphate hydrolase, EC 3.2.1.93
   H2O + Alpha,alpha'-Trehalose 6-phosphate -> D-Glucose 6-phosphate + D-Glucose  (cytosol)
   Genes: WP_092480238.1 or WP_092480433.1

61. Alpha,alpha-trehalase (periplasm), EC 3.2.1.28
   H2O + Trehalose -> 2 D-Glucose  (periplasm)

62. Uridine hydrolase, EC 3.2.2.3
   H2O + Uridine -> D-Ribose + Uracil  (cytosol)
   Genes: WP_092479999.1

Genes: WP_092479147.1, WP_092481181.1, WP_092479228.1, WP_092479305.1, WP_092479567.1, WP_092480539.1, WP_092480768.1, WP_092480824.1, WP_092479872.1, WP_092479544.1, WP_092480573.1, WP_092479778.1, WP_092479910.1, WP_092479999.1, WP_092481186.1, WP_092479959.1, WP_092480785.1, WP_092479190.1, WP_092480528.1, WP_092479324.1, WP_092480575.1, WP_092480686.1, WP_092480254.1, WP_092480503.1, WP_092479354.1, WP_092480237.1, WP_092480270.1, WP_092480335.1, WP_092480699.1, WP_092479464.1, WP_092479613.1, WP_092479397.1, WP_092480264.1, WP_092479586.1, WP_092481017.1, WP_092480713.1, WP_092480128.1, WP_092479657.1, WP_092480690.1, WP_092480483.1, WP_092480580.1, WP_092479643.1, WP_092480124.1, WP_092479194.1, WP_092479482.1, WP_092480238.1, WP_092480433.1, WP_092479521.1, WP_092479621.1, WP_092480465.1, WP_092480507.1

Subsystem: Alternate Carbon Metabolism